L-histidine biosynthesis in Histoplasma capsulatum G186AR

Class: Amino-acid biosynthesis. Proteins placed by automatic annotation (unreviewed entries).

Sub-pathway: L-histidine from 5-phospho-alpha-D-ribose 1-diphosphate
Step 1 of 9: ATP phosphoribosyltransferase (EC 2.4.2.17). Genes: HCBG_07636 (C0NWV6)
  1-(5-phospho-beta-D-ribosyl)-ATP + diphosphate = 5-phospho-alpha-D-ribose 1-diphosphate + ATP [RHEA:18473]
Step 3 of 9: phosphoribosyl-AMP cyclohydrolase (EC 3.5.4.19); phosphoribosyl-ATP diphosphatase (EC 3.6.1.31); histidinol dehydrogenase (EC 1.1.1.23). Genes: HCBG_01439 (C0NEX3)
  1-(5-phospho-beta-D-ribosyl)-5'-AMP + H2O = 1-(5-phospho-beta-D-ribosyl)-5-[(5-phospho-beta-D-ribosylamino)methylideneamino]imidazole-4-carboxamide [RHEA:20049]
  1-(5-phospho-beta-D-ribosyl)-ATP + H2O = 1-(5-phospho-beta-D-ribosyl)-5'-AMP + diphosphate + H(+) [RHEA:22828]
  L-histidinol + 2 NAD(+) + H2O = L-histidine + 2 NADH + 3 H(+) [RHEA:20641]
Step 4 of 9: 1-(5-phosphoribosyl)-5-[(5-phosphoribosylamino)methylideneamino]imidazole-4-carboxamide isomerase (EC 5.3.1.16). Genes: HCBG_05416 (C0NQY6)
  1-(5-phospho-beta-D-ribosyl)-5-[(5-phospho-beta-D-ribosylamino)methylideneamino]imidazole-4-carboxamide = 5-[(5-phospho-1-deoxy-D-ribulos-1-ylimino)methylamino]-1-(5-phospho-beta-D-ribosyl)imidazole-4-carboxamide [RHEA:15469]
Step 5 of 9: imidazole glycerol-phosphate synthase (EC 4.3.2.10); glutaminase (EC 3.5.1.2). Genes: HCBG_05284 (C0NQK4)
  5-[(5-phospho-1-deoxy-D-ribulos-1-ylimino)methylamino]-1-(5-phospho-beta-D-ribosyl)imidazole-4-carboxamide + L-glutamine = D-erythro-1-(imidazol-4-yl)glycerol 3-phosphate + 5-amino-1-(5-phospho-beta-D-ribosyl)imidazole-4-carboxamide + L-glutamate + H(+) [RHEA:24793]
  L-glutamine + H2O = L-glutamate + NH4(+) [RHEA:15889]
Step 6 of 9: imidazoleglycerol-phosphate dehydratase (EC 4.2.1.19). Genes: HCBG_05774 (C0NQI6)
  D-erythro-1-(imidazol-4-yl)glycerol 3-phosphate = 3-(imidazol-4-yl)-2-oxopropyl phosphate + H2O [RHEA:11040]
Step 8 of 9: histidinol-phosphatase (EC 3.1.3.15). Genes: HCBG_07180 (C0NVK0)
  L-histidinol phosphate + H2O = L-histidinol + phosphate [RHEA:14465]
